DNA replication in Atta cephalotes

Class: Genetic information processing. Proteins placed by automatic annotation (unreviewed entries).

Member: ribonucleoside-diphosphate reductase (EC 1.17.4.1). Genes: 105623179 (A0A158NR10), 105624129 (A0A158NTM0)
  a 2'-deoxyribonucleoside 5'-diphosphate + [thioredoxin]-disulfide + H2O = a ribonucleoside 5'-diphosphate + [thioredoxin]-dithiol [RHEA:23252]
